Protein neddylation in Semnornis frantzii

Class: Protein modification. Proteins placed by automatic annotation (unreviewed entries).

Other members. Genes: Nae1 (SEMFRA_R08159, A0A7L2IFP3), Uba3 (SEMFRA_R03679, A0A7L2IXU0)
